MapMan bin: Vesicle trafficking > post-Golgi trafficking > vesicle tethering > GARP/EARP complexes > component VPS52/POK
Species: Tripterygium wilfordii
Database: MapMan bin assignment (PLAZA 5.0)
Identifier: 22.3.4.8.2
Parent bin: Vesicle trafficking > post-Golgi trafficking > vesicle tethering > GARP/EARP complexes

Genes assigned to this bin (1):
- TWI12G0377
